A KEGG organism pathway
Organism: Streptomyces sp. NL15-2K (Prokaryotes > Bacteria > Actinomycetota > Streptomyces)
Projected from a reference pathway through KEGG orthologs, so not all of it need apply to this organism.

Genes:
- Q4V64_45685: amino acid racemase [K01779; EC 5.1.1.13]

Name of this pathway: Nonribosomal peptide structures - Streptomyces sp. NL15-2K
KEGG pathway kbu01054
Class: Metabolism > Metabolism of terpenoids and polyketides
